Organism: Natrinema pellirubrum DSM 15624. Proteins placed by automatic annotation (unreviewed entries).

Sub-pathway: L-histidine from 5-phospho-alpha-D-ribose 1-diphosphate
Step 1 of 9: ATP phosphoribosyltransferase (EC 2.4.2.17). Genes: hisG (C488_19377, L0JFH3)
  1-(5-phospho-beta-D-ribosyl)-ATP + diphosphate = 5-phospho-alpha-D-ribose 1-diphosphate + ATP [RHEA:18473]
Step 2 of 9: phosphoribosyl-ATP diphosphatase (EC 3.6.1.31). Genes: hisE (C488_05442, L0JFW9)
  1-(5-phospho-beta-D-ribosyl)-ATP + H2O = 1-(5-phospho-beta-D-ribosyl)-5'-AMP + diphosphate + H(+) [RHEA:22828]
Step 3 of 9: phosphoribosyl-AMP cyclohydrolase (EC 3.5.4.19). Genes: hisI (C488_19222, L0JI69)
  1-(5-phospho-beta-D-ribosyl)-5'-AMP + H2O = 1-(5-phospho-beta-D-ribosyl)-5-[(5-phospho-beta-D-ribosylamino)methylideneamino]imidazole-4-carboxamide [RHEA:20049]
Step 4 of 9: 1-(5-phosphoribosyl)-5-[(5-phosphoribosylamino)methylideneamino]imidazole-4-carboxamide isomerase (EC 5.3.1.16). Genes: hisA (C488_19082, L0JFC8)
  1-(5-phospho-beta-D-ribosyl)-5-[(5-phospho-beta-D-ribosylamino)methylideneamino]imidazole-4-carboxamide = 5-[(5-phospho-1-deoxy-D-ribulos-1-ylimino)methylamino]-1-(5-phospho-beta-D-ribosyl)imidazole-4-carboxamide [RHEA:15469]
Step 5 of 9: imidazole glycerol-phosphate synthase (EC 4.3.2.10). Genes: hisF (C488_07507, L0JMT6)
  5-[(5-phospho-1-deoxy-D-ribulos-1-ylimino)methylamino]-1-(5-phospho-beta-D-ribosyl)imidazole-4-carboxamide + L-glutamine = D-erythro-1-(imidazol-4-yl)glycerol 3-phosphate + 5-amino-1-(5-phospho-beta-D-ribosyl)imidazole-4-carboxamide + L-glutamate + H(+) [RHEA:24793]
Step 5 of 9: imidazole glycerol-phosphate synthase (EC 4.3.2.10); glutaminase (EC 3.5.1.2). Genes: hisH (C488_02720, L9Z443)
  5-[(5-phospho-1-deoxy-D-ribulos-1-ylimino)methylamino]-1-(5-phospho-beta-D-ribosyl)imidazole-4-carboxamide + L-glutamine = D-erythro-1-(imidazol-4-yl)glycerol 3-phosphate + 5-amino-1-(5-phospho-beta-D-ribosyl)imidazole-4-carboxamide + L-glutamate + H(+) [RHEA:24793]
  L-glutamine + H2O = L-glutamate + NH4(+) [RHEA:15889]
Step 6 of 9: imidazoleglycerol-phosphate dehydratase (EC 4.2.1.19). Genes: hisB (C488_19072, L0JHF8)
  D-erythro-1-(imidazol-4-yl)glycerol 3-phosphate = 3-(imidazol-4-yl)-2-oxopropyl phosphate + H2O [RHEA:11040]
Step 7 of 9: histidinol-phosphate transaminase (EC 2.6.1.9). Genes: hisC (C488_05768, L0JMI8)
  L-histidinol phosphate + 2-oxoglutarate = 3-(imidazol-4-yl)-2-oxopropyl phosphate + L-glutamate [RHEA:23744]
Step 8 of 9: histidinol-phosphatase (EC 3.1.3.15). Genes: C488_08692 (L0JPD4)
  L-histidinol phosphate + H2O = L-histidinol + phosphate [RHEA:14465]
Step 9 of 9: histidinol dehydrogenase (EC 1.1.1.23). Genes: hisD (C488_07892, L0JNZ8)
  L-histidinol + 2 NAD(+) + H2O = L-histidine + 2 NADH + 3 H(+) [RHEA:20641]

Pathway: L-histidine biosynthesis (amino-acid biosynthesis) in Natrinema pellirubrum DSM 15624.
